Protein lipoylation via exogenous pathway in Ignatzschineria indica

Class: Protein modification. Proteins placed by automatic annotation (unreviewed entries).

Sub-pathway: protein N(6)-(lipoyl)lysine from lipoate
Step 1 of 2: lipoate--protein ligase (EC 6.3.1.20). Genes: lplA (DC082_01190, A0A2U2ALV7)
  L-lysyl-[lipoyl-carrier protein] + (R)-lipoate + ATP = N(6)-[(R)-lipoyl]-L-lysyl-[lipoyl-carrier protein] + AMP + diphosphate + H(+) [RHEA:49288]
